A KEGG organism pathway
Organism: Anolis carolinensis (green anole) (Eukaryotes > Animals > Reptiles > Squamata)
Projected from a reference pathway through KEGG orthologs, so not all of it need apply to this organism.

Reaction sequence 1
1) L-Lysine => N6-(L-1,3-Dicarboxypropyl)-L-lysine. N6-(L-1,3-Dicarboxypropyl)-L-lysine + NADP+ + H2O <=> L-Lysine + 2-Oxoglutarate + NADPH + H+ (R00716, EC 1.5.1.8). Catalysed by alpha-aminoadipic semialdehyde synthase: aass (100553247).
2) N6-(L-1,3-Dicarboxypropyl)-L-lysine <=> L-2-Aminoadipate 6-semialdehyde. N6-(L-1,3-Dicarboxypropyl)-L-lysine + NAD+ + H2O <=> L-Glutamate + L-2-Aminoadipate 6-semialdehyde + NADH + H+ (R02313, EC 1.5.1.9). Catalysed by alpha-aminoadipic semialdehyde synthase: aass.
3) L-2-Aminoadipate 6-semialdehyde => L-2-Aminoadipate. L-2-Aminoadipate 6-semialdehyde + NAD+ + H2O <=> L-2-Aminoadipate + NADH + H+ (R03102, EC 1.2.1.31). Catalysed by aldehyde dehydrogenase family 7 member A1: aldh7a1 (100560663). Alternatively: L-2-Aminoadipate 6-semialdehyde + NADP+ + H2O <=> L-2-Aminoadipate + NADPH + H+ (R03103, EC 1.2.1.31). Catalysed by aldehyde dehydrogenase family 7 member A1: aldh7a1.
4) L-2-Aminoadipate <=> 2-Oxoadipate. L-2-Aminoadipate + 2-Oxoglutarate <=> 2-Oxoadipate + L-Glutamate (R01939, EC 2.6.1.39). Catalysed by kynurenine/2-aminoadipate aminotransferase: 100551617, 100551817.
5) 2-Oxoadipate + Enzyme N6-(lipoyl)lysine => [Dihydrolipoyllysine-residue succinyltransferase] S-glutaryldihydrolipoyllysine. 2-Oxoadipate + Enzyme N6-(lipoyl)lysine <=> [Dihydrolipoyllysine-residue succinyltransferase] S-glutaryldihydrolipoyllysine + CO2 (R01940, EC 1.2.4.-). Catalysed by 2-oxoadipate dehydrogenase E1 component: dhtkd1 (100551958). Alternatively: 2-Oxoadipate + Thiamin diphosphate <=> 4-Carboxy-1-hydroxybutyryl-ThPP + CO2 (R13166, EC 1.2.4.-). Catalysed by 2-oxoadipate dehydrogenase E1 component: dhtkd1. Then: 4-Carboxy-1-hydroxybutyryl-ThPP + Enzyme N6-(lipoyl)lysine <=> [Dihydrolipoyllysine-residue succinyltransferase] S-glutaryldihydrolipoyllysine + Thiamin diphosphate (R13167, EC 1.2.4.-). Catalysed by 2-oxoadipate dehydrogenase E1 component: dhtkd1.
6) [Dihydrolipoyllysine-residue succinyltransferase] S-glutaryldihydrolipoyllysine => Glutaryl-CoA. Glutaryl-CoA + Enzyme N6-(dihydrolipoyl)lysine <=> CoA + [Dihydrolipoyllysine-residue succinyltransferase] S-glutaryldihydrolipoyllysine (R02571, EC 2.3.1.61). Catalysed by 2-oxoglutarate dehydrogenase E2 component (dihydrolipoamide succinyltransferase): dlst (100553287).
Alternative to steps 5-6: 2-Oxoadipate => Glutaryl-CoA. 2-Oxoadipate + CoA + NAD+ <=> Glutaryl-CoA + CO2 + NADH + H+ (R01933, EC 1.2.1.-). Catalysed by dihydrolipoyl dehydrogenase: dld (100561889); 2-oxoglutarate dehydrogenase E2 component (dihydrolipoamide succinyltransferase): dlst; 2-oxoadipate dehydrogenase E1 component: dhtkd1.
7) New starting compound: Enzyme N6-(dihydrolipoyl)lysine => Enzyme N6-(lipoyl)lysine. Enzyme N6-(dihydrolipoyl)lysine + NAD+ <=> Enzyme N6-(lipoyl)lysine + NADH + H+ (R07618, EC 1.8.1.4). Catalysed by dihydrolipoyl dehydrogenase: dld.
8) From the product of step 6: Glutaryl-CoA => Crotonoyl-CoA. Glutaryl-CoA + Electron-transferring flavoprotein <=> Crotonoyl-CoA + Reduced electron-transferring flavoprotein + CO2 (R02488, EC 1.3.8.6). Catalysed by glutaryl-CoA dehydrogenase: gcdh (100567504).
9) Crotonoyl-CoA => (S)-3-Hydroxybutanoyl-CoA. (S)-3-Hydroxybutanoyl-CoA <=> Crotonoyl-CoA + H2O (R03026, EC 4.2.1.17). Catalysed by enoyl-CoA hydratase: echs1 (100558325); enoyl-CoA hydratase / 3-hydroxyacyl-CoA dehydrogenase / 3,2-trans-enoyl-CoA isomerase: ehhadh (100558466); enoyl-CoA hydratase / long-chain 3-hydroxyacyl-CoA dehydrogenase: hadha (100553746).
10) (S)-3-Hydroxybutanoyl-CoA <=> Acetoacetyl-CoA. (S)-3-Hydroxybutanoyl-CoA + NAD+ <=> Acetoacetyl-CoA + NADH + H+ (R01975, EC 1.1.1.35). Catalysed by 3-hydroxyacyl-CoA dehydrogenase: hadh (100556994); enoyl-CoA hydratase / 3-hydroxyacyl-CoA dehydrogenase / 3,2-trans-enoyl-CoA isomerase: ehhadh.

Further reactions
Acetoacetyl-CoA => Acetyl-CoA. 2 Acetyl-CoA <=> CoA + Acetoacetyl-CoA (R00238, EC 2.3.1.9). Catalysed by acetyl-CoA C-acetyltransferase: acat1 (100560489), acat2 (100561414).
L-Pipecolate => (S)-2,3,4,5-Tetrahydropyridine-2-carboxylate. L-Pipecolate + Oxygen <=> (S)-2,3,4,5-Tetrahydropyridine-2-carboxylate + Hydrogen peroxide (R02204, EC 1.5.3.7). Catalysed by sarcosine oxidase / L-pipecolate oxidase: pipox (100562648).
Protein lysine => Procollagen 5-hydroxy-L-lysine. Protein lysine + 2-Oxoglutarate + Oxygen <=> Procollagen 5-hydroxy-L-lysine + Succinate + CO2 (R03376, EC 1.14.11.4). Catalysed by procollagen-lysine,2-oxoglutarate 5-dioxygenase 1: plod1 (103282406); procollagen-lysine,2-oxoglutarate 5-dioxygenase 2: plod2 (100558233); lysyl hydroxylase/galactosyltransferase/glucosyltransferase: plod3 (100558042).
Procollagen 5-hydroxy-L-lysine => 5-(D-Galactosyloxy)-L-lysine-procollagen. UDP-alpha-D-galactose + Procollagen 5-hydroxy-L-lysine <=> UDP + 5-(D-Galactosyloxy)-L-lysine-procollagen (R03380, EC 2.4.1.50). Catalysed by collagen beta-1,O-galactosyltransferase: colgalt2 (100556788), colgalt1 (100566962); lysyl hydroxylase/galactosyltransferase/glucosyltransferase: plod3.
5-Phosphooxy-L-lysine => L-2-Aminoadipate 6-semialdehyde. 5-Phosphooxy-L-lysine + H2O <=> L-2-Aminoadipate 6-semialdehyde + Ammonia + Orthophosphate (R10270, EC 4.2.3.134). Catalysed by 5-phosphonooxy-L-lysine phospho-lyase: phykpl (100558326).
Protein lysine => Protein N6-methyl-L-lysine. Protein lysine + S-Adenosyl-L-methionine <=> Protein N6-methyl-L-lysine + S-Adenosyl-L-homocysteine (R03875, EC 2.1.1.354, 2.1.1.355, 2.1.1.356, 2.1.1.357, 2.1.1.359, 2.1.1.360, 2.1.1.361, 2.1.1.364, 2.1.1.367, 2.1.1.370, 2.1.1.371, 2.1.1.60). Catalysed by [histone H3]-lysine9 N-methyltransferase (ecotropic virus integration site 1 protein): mecom (100555060); [histone H3]-lysine4 N-trimethyltransferase ASH1L: ash1l (100563888); [histone H3]-lysine4 N-trimethyltransferase MLL1: kmt2a (100560745); [histone H3]-lysine4 N-trimethyltransferase MLL2: kmt2d (100554175); [histone H3]-lysine4 N-trimethyltransferase MLL3: kmt2c (100556055); [histone H3]-lysine4 N-trimethyltransferase MLL5: kmt2e (100553183); [histone H3]-lysine9 N-trimethyltransferase SUV39H: suv39h1 (100553897); [histone H3]-lysine9 N-trimethyltransferase EHMT: ehmt2 (100556375), ehmt1 (100565730); [histone H3]-lysine4 N-trimethyltransferase SETD1: setd1a (103279564); [histone H3]-lysine36 N-trimethyltransferase: setd2 (100559621); [histone H3]-lysine36 N-dimethyltransferase NSD2: nsd2 (100563747); [histone H3]-lysine4 N-dimethyltransferase / [histone H3]-lysine27 N-dimethyltransferase: nsd3 (100558428); [histone H3]-lysine4/36 N-trimethyltransferase SMYD: smyd2 (100557667), smyd1 (100561699), smyd3 (103279992), 107982259; [histone H3]-lysine79 N-trimethyltransferase: dot1l (103282705); [histone H4]-lysine20 N-methyltransferase SETD8: kmt5a (100559474); [histone H3]-lysine27 N-trimethyltransferase EZH2: ezh2 (100564989); [histone H3]-lysine4 N-methyltransferase: setd7 (100551939); [histone H3]-lysine9 N-trimethyltransferase PRDM2: prdm2 (100567365); [histone H3]-lysine36 N-dimethyltransferase SETMAR: 100551664; [histone H3]-lysine4 N-trimethyltransferase MLL4: kmt2b (100556600); [histone H3]-lysine36 N-dimethyltransferase NSD1: nsd1 (100554343); [histone H3]-lysine27 N-trimethyltransferase EZH1: ezh1 (100559669); [histone H3]-lysine9 N-trimethyltransferase SETDB2: setdb2 (100552443); calmodulin-lysine N-methyltransferase: camkmt (100552282); [histone H4]-lysine20 N-methyltransferase PRDM6: prdm6 (100552008); [histone H3]-lysine9 N-methyltransferase: arhgef16 (100564351).
Protein N6-methyl-L-lysine => Protein N6,N6-dimethyl-L-lysine. S-Adenosyl-L-methionine + Protein N6-methyl-L-lysine <=> S-Adenosyl-L-homocysteine + Protein N6,N6-dimethyl-L-lysine (R04866, EC 2.1.1.354, 2.1.1.355, 2.1.1.356, 2.1.1.357, 2.1.1.359, 2.1.1.360, 2.1.1.362, 2.1.1.370, 2.1.1.371, 2.1.1.60). Catalysed by [histone H3]-lysine4 N-trimethyltransferase ASH1L: ash1l; [histone H3]-lysine4 N-trimethyltransferase MLL1: kmt2a; [histone H3]-lysine4 N-trimethyltransferase MLL2: kmt2d; [histone H3]-lysine4 N-trimethyltransferase MLL3: kmt2c; [histone H3]-lysine4 N-trimethyltransferase MLL5: kmt2e; [histone H3]-lysine9 N-trimethyltransferase SUV39H: suv39h1; [histone H3]-lysine9 N-trimethyltransferase EHMT: ehmt2, ehmt1; [histone H3]-lysine4 N-trimethyltransferase SETD1: setd1a; [histone H3]-lysine36 N-trimethyltransferase: setd2; [histone H3]-lysine36 N-dimethyltransferase NSD2: nsd2; [histone H3]-lysine4 N-dimethyltransferase / [histone H3]-lysine27 N-dimethyltransferase: nsd3; [histone H3]-lysine4/36 N-trimethyltransferase SMYD: smyd2, smyd1, smyd3, 107982259; [histone H3]-lysine79 N-trimethyltransferase: dot1l; [histone H4]-N-methyl-L-lysine20 N-methyltransferase: kmt5b (100553817), kmt5c (100562840); [histone H3]-lysine27 N-trimethyltransferase EZH2: ezh2; [histone H3]-lysine9 N-trimethyltransferase PRDM2: prdm2; [histone H3]-lysine36 N-dimethyltransferase SETMAR: 100551664; [histone H3]-lysine4 N-trimethyltransferase MLL4: kmt2b; [histone H3]-lysine36 N-dimethyltransferase NSD1: nsd1; [histone H3]-lysine27 N-trimethyltransferase EZH1: ezh1; [histone H3]-lysine9 N-trimethyltransferase SETDB2: setdb2; calmodulin-lysine N-methyltransferase: camkmt.
Protein N6,N6-dimethyl-L-lysine => Protein N6,N6,N6-trimethyl-L-lysine. S-Adenosyl-L-methionine + Protein N6,N6-dimethyl-L-lysine <=> S-Adenosyl-L-homocysteine + Protein N6,N6,N6-trimethyl-L-lysine (R04867, EC 2.1.1.354, 2.1.1.355, 2.1.1.356, 2.1.1.359, 2.1.1.360, 2.1.1.366, 2.1.1.60). Catalysed by [histone H3]-lysine4 N-trimethyltransferase ASH1L: ash1l; [histone H3]-lysine4 N-trimethyltransferase MLL1: kmt2a; [histone H3]-lysine4 N-trimethyltransferase MLL2: kmt2d; [histone H3]-lysine4 N-trimethyltransferase MLL3: kmt2c; [histone H3]-lysine4 N-trimethyltransferase MLL5: kmt2e; [histone H3]-lysine9 N-trimethyltransferase SUV39H: suv39h1; [histone H3]-lysine9 N-trimethyltransferase EHMT: ehmt2, ehmt1; [histone H3]-N6,N6-dimethyl-lysine9 N-methyltransferase: setdb1 (100565799); [histone H3]-lysine4 N-trimethyltransferase SETD1: setd1a; [histone H3]-lysine36 N-trimethyltransferase: setd2; [histone H3]-lysine36 N-dimethyltransferase NSD2: nsd2; [histone H3]-lysine4 N-dimethyltransferase / [histone H3]-lysine27 N-dimethyltransferase: nsd3; [histone H3]-lysine4/36 N-trimethyltransferase SMYD: smyd2, smyd1, smyd3, 107982259; [histone H3]-lysine79 N-trimethyltransferase: dot1l; [histone H3]-lysine27 N-trimethyltransferase EZH2: ezh2; [histone H3]-lysine9 N-trimethyltransferase PRDM2: prdm2; [histone H3]-lysine4 N-trimethyltransferase MLL4: kmt2b; [histone H3]-lysine36 N-dimethyltransferase NSD1: nsd1; [histone H3]-lysine27 N-trimethyltransferase EZH1: ezh1; [histone H3]-lysine9 N-trimethyltransferase SETDB2: setdb2; calmodulin-lysine N-methyltransferase: camkmt.
N6,N6,N6-Trimethyl-L-lysine => (3S)-3-Hydroxy-N6,N6,N6-trimethyl-L-lysine. N6,N6,N6-Trimethyl-L-lysine + 2-Oxoglutarate + Oxygen <=> (3S)-3-Hydroxy-N6,N6,N6-trimethyl-L-lysine + Succinate + CO2 (R03451, EC 1.14.11.8). Catalysed by trimethyllysine dioxygenase: tmlhe (100568254).
4-Trimethylammoniobutanal => 4-Trimethylammoniobutanoate. 4-Trimethylammoniobutanal + NAD+ + H2O <=> 4-Trimethylammoniobutanoate + NADH + H+ (R03283, EC 1.2.1.3, 1.2.1.47). Catalysed by aldehyde dehydrogenase (NAD+): aldh2 (100558165), aldh16a1 (100562701), 100562914; aldehyde dehydrogenase family 9 member A1: aldh9a1 (100555336); aldehyde dehydrogenase family 7 member A1: aldh7a1.
4-Trimethylammoniobutanoate => Carnitine. 4-Trimethylammoniobutanoate + 2-Oxoglutarate + Oxygen <=> Carnitine + Succinate + CO2 (R02397, EC 1.14.11.1). Catalysed by gamma-butyrobetaine dioxygenase: bbox1 (100561261).

Compounds on the reference map, across all species
Acetyl-CoA; 2-Oxoglutarate; Glycine; Succinate; L-Lysine; Thiamin diphosphate; Butanoyl-CoA; Acetoacetate; 2-Oxoadipate; Acetoacetyl-CoA; L-Pipecolate; 5-Aminopentanoate; N6-(L-1,3-Dicarboxypropyl)-L-lysine; (S)-2,3,4,5-Tetrahydropyridine-2-carboxylate; Carnitine; Glutarate; Glutaryl-CoA; D-Lysine; Crotonoyl-CoA; L-2-Aminoadipate; 5-Aminopentanamide; (R)-2-Hydroxyglutarate; (3S)-3,6-Diaminohexanoate; (S)-3-Hydroxybutanoyl-CoA; 4-Trimethylammoniobutanal; 4-Trimethylammoniobutanoate; (3S,5S)-3,5-Diaminohexanoate; Procollagen 5-hydroxy-L-lysine; (3S)-3-Hydroxy-N6,N6,N6-trimethyl-L-lysine; Cadaverine; Protein lysine; N6-Acetyl-L-lysine; 5-Acetamidopentanoate; (S)-2-Hydroxyglutarate; 6-Amino-2-oxohexanoate; 5-Oxopentanoate; 5-Phosphooxy-L-lysine; (S)-5-Amino-3-oxohexanoic acid; N6,N6,N6-Trimethyl-L-lysine; D-Lysopine; L-2-Aminoadipate 6-semialdehyde; Delta1-Piperideine-2-carboxylate; 5-(D-Galactosyloxy)-L-lysine-procollagen; (2R,5S)-2,5-Diaminohexanoate; L-3-Aminobutyryl-CoA; Protein N6-methyl-L-lysine; Protein N6,N6-dimethyl-L-lysine; Protein N6,N6,N6-trimethyl-L-lysine; 6-Acetamido-2-oxohexanoate; 2-Amino-5-oxohexanoate; [Dihydrolipoyllysine-residue succinyltransferase] S-glutaryldihydrolipoyllysine; 5-Aminopentanal; Enzyme N6-(lipoyl)lysine; Enzyme N6-(dihydrolipoyl)lysine; L-Hydroxylysine; 4-Carboxy-1-hydroxybutyryl-ThPP

This pathway is Lysine degradation - Anolis carolinensis (green anole).
KEGG pathway acs00310
Class: Metabolism > Amino acid metabolism

Modules complete in this genome
Lysine degradation, lysine => saccharopine => acetoacetyl-CoA (M00032)

Related pathways
Citrate cycle (TCA cycle); Biotin metabolism
